A KEGG organism pathway
Organism: Halanaeroarchaeum sulfurireducens HSR2 (Prokaryotes > Archaea > Methanobacteriota > Halanaeroarchaeum)
Derived from the reference map by orthology, which does not show that the pathway is active here.

[Reaction sequence 1 (genes listed for only part of it)]
Step 1: Glycine + NAD+ => ADP-5-ethyl-4-methylthiazole-2-carboxylate. NAD+ + Glycine + Hydrogen sulfide <=> Nicotinamide + ADP-5-ethyl-4-methylthiazole-2-carboxylate + 3 H2O (R12026, EC 2.4.2.59). Catalysed by sulfide-dependent adenosine diphosphate thiazole synthase: HLASF_0331.
Step 2: ADP-5-ethyl-4-methylthiazole-2-carboxylate => 2-(2-Carboxy-4-methylthiazol-5-yl)ethyl phosphate. Reaction R10711. No gene is listed for this step.
Step 3: New starting compound: Aminoimidazole ribotide => 4-Amino-2-methyl-5-(phosphooxymethyl)pyrimidine. Aminoimidazole ribotide + S-Adenosyl-L-methionine <=> 4-Amino-2-methyl-5-(phosphooxymethyl)pyrimidine + 5'-Deoxyadenosine + L-Methionine + Formate + CO (R03472, EC 4.1.99.17). Catalysed by phosphomethylpyrimidine synthase: thiC (HLASF_2026).
Step 4: 4-Amino-2-methyl-5-(phosphooxymethyl)pyrimidine => 4-Amino-5-hydroxymethyl-2-methylpyrimidine diphosphate. ATP + 4-Amino-2-methyl-5-(phosphooxymethyl)pyrimidine <=> ADP + 4-Amino-5-hydroxymethyl-2-methylpyrimidine diphosphate (R04509, EC 2.7.4.7). Catalysed by hydroxymethylpyrimidine kinase / phosphomethylpyrimidine kinase / thiamine-phosphate diphosphorylase: thiD2 (HLASF_1503).
Step 5: 4-Amino-5-hydroxymethyl-2-methylpyrimidine diphosphate + 2-(2-Carboxy-4-methylthiazol-5-yl)ethyl phosphate => Thiamin monophosphate. 4-Amino-5-hydroxymethyl-2-methylpyrimidine diphosphate + 2-(2-Carboxy-4-methylthiazol-5-yl)ethyl phosphate <=> Thiamin monophosphate + Diphosphate + CO2 (R10712, EC 2.5.1.3). Catalysed by thiamine-phosphate pyrophosphorylase: thiE (HLASF_1501); hydroxymethylpyrimidine kinase / phosphomethylpyrimidine kinase / thiamine-phosphate diphosphorylase: thiD2.
Step 6: Thiamin monophosphate => Thiamin diphosphate. ATP + Thiamin monophosphate <=> ADP + Thiamin diphosphate (R00617, EC 2.7.4.16). Catalysed by thiamine-monophosphate kinase: thiL (HLASF_0193).

[Reaction sequence 2]
Step 1: 5-(2-Hydroxyethyl)-4-methylthiazole => 4-Methyl-5-(2-phosphooxyethyl)thiazole. ATP + 5-(2-Hydroxyethyl)-4-methylthiazole <=> ADP + 4-Methyl-5-(2-phosphooxyethyl)thiazole (R04448, EC 2.7.1.50). Catalysed by hydroxyethylthiazole kinase: thiM (HLASF_1502).
Step 2: New starting compound: 4-Amino-5-hydroxymethyl-2-methylpyrimidine => 4-Amino-2-methyl-5-(phosphooxymethyl)pyrimidine. ATP + 4-Amino-5-hydroxymethyl-2-methylpyrimidine <=> ADP + 4-Amino-2-methyl-5-(phosphooxymethyl)pyrimidine (R03471, EC 2.7.1.49). Catalysed by hydroxymethylpyrimidine kinase / phosphomethylpyrimidine kinase / thiamine-phosphate diphosphorylase: thiD2.
Step 3: 4-Amino-2-methyl-5-(phosphooxymethyl)pyrimidine => 4-Amino-5-hydroxymethyl-2-methylpyrimidine diphosphate. Reaction R04509 (thiD2), as in step 4 of reaction sequence 1.
Step 4: 4-Amino-5-hydroxymethyl-2-methylpyrimidine diphosphate + 4-Methyl-5-(2-phosphooxyethyl)thiazole => Thiamin monophosphate. 4-Amino-5-hydroxymethyl-2-methylpyrimidine diphosphate + 4-Methyl-5-(2-phosphooxyethyl)thiazole <=> Diphosphate + Thiamin monophosphate (R03223, EC 2.5.1.3). Catalysed by thiamine-phosphate pyrophosphorylase: thiE; hydroxymethylpyrimidine kinase / phosphomethylpyrimidine kinase / thiamine-phosphate diphosphorylase: thiD2.

[Further reactions]
  Adenylyl-[sulfur-carrier protein] => Thiocarboxy-[sulfur-carrier protein]. [Enzyme]-S-sulfanylcysteine + Adenylyl-[sulfur-carrier protein] + Reduced acceptor <=> AMP + Thiocarboxy-[sulfur-carrier protein] + [Enzyme]-cysteine + Acceptor (R07461, EC 2.8.1.4). Catalysed by tRNA uracil 4-sulfurtransferase: thiI (HLASF_1585).
  Thiamin diphosphate => Thiamin triphosphate. Thiamin diphosphate + ADP <=> Thiamin triphosphate + AMP (R11319, EC 2.7.4.3). Catalysed by adenylate kinase: adk (HLASF_1760).
  Thiamine => 4-Amino-5-hydroxymethyl-2-methylpyrimidine + 5-(2-Hydroxyethyl)-4-methylthiazole. Thiamine + H2O <=> 4-Amino-5-hydroxymethyl-2-methylpyrimidine + 5-(2-Hydroxyethyl)-4-methylthiazole + H+ (R02133, EC 3.5.99.2). Catalysed by thiaminase (transcriptional activator TenA): tenA (HLASF_1556).
  4-Amino-5-aminomethyl-2-methylpyrimidine => 4-Amino-5-hydroxymethyl-2-methylpyrimidine. 4-Amino-5-aminomethyl-2-methylpyrimidine + H2O <=> 4-Amino-5-hydroxymethyl-2-methylpyrimidine + Ammonia (R09993, EC 3.5.99.2). Catalysed by thiaminase (transcriptional activator TenA): tenA.

This pathway is Thiamine metabolism - Halanaeroarchaeum sulfurireducens HSR2.
KEGG pathway hsu00730
Class: Metabolism > Metabolism of cofactors and vitamins

[Modules complete in this genome]
  Thiamine biosynthesis, archaea, AIR (+ NAD+) => TMP/TPP (M00896)
  Thiamine salvage pathway, HMP/HET => TMP (M00899)
